# Fusobacterium polymorphum KCOM1330

Carbohydrate-active enzymes of this genome, by CAZy family (locus or protein name [GenBank protein]).
Taxonomy ID: 76857
Lineage: cellular organisms; Bacteria; Fusobacteriati; Fusobacteriota; Fusobacteriia; Fusobacteriales; Fusobacteriaceae; Fusobacterium
Glycoside Hydrolases (GH) in 6 proteins; GlycosylTransferases (GT) in 26 proteins; Carbohydrate Esterases (CE) in 4 proteins; Carbohydrate-Binding Modules (CBM) in 3 proteins

GH32 (1): LDK30_08325 [WYE88385.1]
GH73 (1): LDK30_02600 [WYE89667.1]
GH77 (1): LDK30_06560 (MalQ) [WYE88042.1]
GH191 (1): LDK30_10105 [WYE90388.1]
GT1 (1): LDK30_02810 [WYE89709.1]
GT2 (4): LDK30_02820 [WYE89711.1]; LDK30_05250 [WYE90179.1]; LDK30_09920 [WYE88687.1]; LDK30_08370 [WYE88394.1]
GT4 (2): LDK30_08380 [WYE88396.1]; LDK30_08405 [WYE88400.1]
GT4+CE4 (1): LDK30_08950 [WYE88504.1]
GT5 (1): LDK30_06585 [WYE88047.1]
GT9 (5): LDK30_09910 [WYE88685.1]; LDK30_08410 [WYE88401.1]; LDK30_05875 [WYE90300.1]; LDK30_09900 [WYE88683.1]; LDK30_09915 [WYE88686.1]
GT19 (1): LDK30_04015 (LpxB) [WYE89943.1]
GT28 (1): LDK30_11225 (MurG) [WYE88931.1]
GT30 (1): LDK30_02485 (TrmB) [WYE89644.1]
GT32 (1): LDK30_08360 [WYE88392.1]
GT35 (1): LDK30_06565 [WYE88043.1]
GT51 (2): LDK30_09995 [WYE88702.1]; LDK30_09515 (PbpC) [WYE88610.1]
GT104 (1): LDK30_04690 (EarP) [WYE90073.1]
GT119 (2): LDK30_00010 [WYE89196.1]; LDK30_05645 (RodA) [WYE90254.1]
GT121 (2): LDK30_08390 [WYE88397.1]; LDK30_08345 [WYE88389.1]
CE4 (2): LDK30_08375 [WYE88395.1]; LDK30_08365 [WYE88393.1]
CE11 (1): LDK30_03995 (LpxC) [WYE89939.1]
CBM48+GH13 (2): LDK30_06570 (GlgB) [WYE88044.1]; LDK30_06825 [WYE88094.1]
CBM50+CBM50 (1): LDK30_10210 [WYE88743.1]